Organism: Brassica oleracea
Source: MapMan bin assignment (PLAZA 5.0)

Genes assigned to this bin (3):
- BolC3t14607H
- BolC3t15701H
- BolC9t56650H

MapMan bin: RNA biosynthesis > RNA polymerase II-dependent transcription > transcription elongation > SPT4-SPT5 transcription elongation complex > component SPT5
Identifier: 15.3.5.3.2
Parent bin: RNA biosynthesis > RNA polymerase II-dependent transcription > transcription elongation > SPT4-SPT5 transcription elongation complex
